A KEGG organism pathway
Organism: Olleya sp. Bg11-27 (Prokaryotes > Bacteria > Bacteroidota > Olleya)
Derived from the reference map by orthology, which does not show that the pathway is active here.

Reaction sequence 1:
1. D-Fructose 6-phosphate + D-Glyceraldehyde 3-phosphate <=> D-Erythrose 4-phosphate + D-Xylulose 5-phosphate (R01067, EC 2.2.1.1). Catalysed by transketolase: CW732_09615, CW732_09620.
2. D-Erythrose 4-phosphate + D-Fructose 6-phosphate <=> Sedoheptulose 7-phosphate + D-Glyceraldehyde 3-phosphate. Sedoheptulose 7-phosphate + D-Glyceraldehyde 3-phosphate <=> D-Erythrose 4-phosphate + D-Fructose 6-phosphate (R08575, EC 2.2.1.2). Catalysed by transaldolase: fsa (CW732_10705).
3. Sedoheptulose 7-phosphate + D-Glyceraldehyde 3-phosphate <=> D-Ribose 5-phosphate + D-Xylulose 5-phosphate (R01641, EC 2.2.1.1). Catalysed by transketolase: CW732_09615, CW732_09620.
4. D-Xylulose 5-phosphate <=> D-Ribulose 5-phosphate. D-Ribulose 5-phosphate <=> D-Xylulose 5-phosphate (R01529, EC 5.1.3.1). Catalysed by ribulose-phosphate 3-epimerase: CW732_05995.
5. D-Ribulose 5-phosphate <=> D-Ribose 5-phosphate. D-Ribose 5-phosphate <=> D-Ribulose 5-phosphate (R01056, EC 5.3.1.6). Catalysed by ribose 5-phosphate isomerase B: rpiB (CW732_02960).

Reaction sequence 2 (genes listed for only part of it):
1. beta-D-Glucose 6-phosphate => D-Glucono-1,5-lactone 6-phosphate. Reaction R02736 or R10907. No gene is listed for this step.
2. D-Glucono-1,5-lactone 6-phosphate => 6-Phospho-D-gluconate. Reaction R02035. No gene is listed for this step.
3. 6-Phospho-D-gluconate => D-Ribulose 5-phosphate. 6-Phospho-D-gluconate + NADP+ <=> D-Ribulose 5-phosphate + CO2 + NADPH + H+ (R01528, EC 1.1.1.44). Catalysed by 6-phosphogluconate dehydrogenase: CW732_00370. Alternatively: 6-Phospho-D-gluconate + NAD+ <=> D-Ribulose 5-phosphate + CO2 + NADH + H+ (R10221, EC 1.1.1.343). Catalysed by 6-phosphogluconate dehydrogenase: CW732_00370.
4. D-Ribulose 5-phosphate <=> D-Xylulose 5-phosphate. Reaction R01529 (CW732_05995), as in step 4 of reaction sequence 1.
5. From the product of step 3: D-Ribulose 5-phosphate <=> D-Ribose 5-phosphate. Reaction R01056 (rpiB), as in step 5 of reaction sequence 1.
6. D-Ribose 5-phosphate + D-Xylulose 5-phosphate <=> Sedoheptulose 7-phosphate + D-Glyceraldehyde 3-phosphate. Reaction R01641 (CW732_09615, CW732_09620), as in step 3 of reaction sequence 1.
7. Sedoheptulose 7-phosphate + D-Glyceraldehyde 3-phosphate <=> D-Erythrose 4-phosphate + D-Fructose 6-phosphate. Reaction R08575 (fsa), as in step 2 of reaction sequence 1.
8. D-Erythrose 4-phosphate + D-Xylulose 5-phosphate <=> D-Fructose 6-phosphate + D-Glyceraldehyde 3-phosphate. Reaction R01067 (CW732_09615, CW732_09620), as in step 1 of reaction sequence 1.
9. D-Fructose 6-phosphate <=> alpha-D-Glucose 6-phosphate. alpha-D-Glucose 6-phosphate <=> D-Fructose 6-phosphate (R13199, EC 5.3.1.9). Catalysed by glucose-6-phosphate isomerase: CW732_01665.
10. alpha-D-Glucose 6-phosphate <=> beta-D-Glucose 6-phosphate (R02739, EC 5.3.1.9). Catalysed by glucose-6-phosphate isomerase: CW732_01665.

Reaction sequence 3 (genes listed for only part of it):
1. D-Ribulose 5-phosphate + Formaldehyde <=> D-arabino-Hex-3-ulose 6-phosphate. Reaction R05338. No gene is listed for this step.
2. D-arabino-Hex-3-ulose 6-phosphate <=> D-Fructose 6-phosphate. Reaction R05339. No gene is listed for this step.
3. D-Fructose 6-phosphate => D-Fructose 1,6-bisphosphate. ATP + D-Fructose 6-phosphate <=> ADP + D-Fructose 1,6-bisphosphate (R00756, EC 2.7.1.11). Catalysed by 6-phosphofructokinase 1: pfkA (CW732_12000).
4. D-Fructose 1,6-bisphosphate <=> D-Glyceraldehyde 3-phosphate. D-Fructose 1,6-bisphosphate <=> Glycerone phosphate + D-Glyceraldehyde 3-phosphate (R01068, EC 4.1.2.13). Catalysed by fructose-bisphosphate aldolase, class II: CW732_06100.

Further reactions:
  2-Dehydro-3-deoxy-6-phospho-D-gluconate <=> D-Glyceraldehyde 3-phosphate + Pyruvate (R05605, EC 4.1.2.14). Catalysed by 2-dehydro-3-deoxyphosphogluconate aldolase / (4S)-4-hydroxy-2-oxoglutarate aldolase: CW732_00305.
  D-Ribose 5-phosphate <=> 5-Phospho-alpha-D-ribose 1-diphosphate. ATP + D-Ribose 5-phosphate <=> AMP + 5-Phospho-alpha-D-ribose 1-diphosphate (R01049, EC 2.7.6.1). Catalysed by ribose-phosphate pyrophosphokinase: CW732_05085, CW732_05555.
  2-Dehydro-3-deoxy-D-gluconate => 2-Dehydro-3-deoxy-6-phospho-D-gluconate. ATP + 2-Dehydro-3-deoxy-D-gluconate <=> ADP + 2-Dehydro-3-deoxy-6-phospho-D-gluconate (R01541, EC 2.7.1.45). Catalysed by 2-dehydro-3-deoxygluconokinase: CW732_00310.
  D-Glyceraldehyde 3-phosphate => 3-Phospho-D-glycerate. D-Glyceraldehyde 3-phosphate + NADP+ + H2O <=> 3-Phospho-D-glycerate + NADPH + H+ (R01058, EC 1.2.1.9). Catalysed by glyceraldehyde-3-phosphate dehydrogenase (NADP+): CW732_02785.
  D-Fructose 1,6-bisphosphate => D-Fructose 6-phosphate. D-Fructose 1,6-bisphosphate + H2O <=> D-Fructose 6-phosphate + Orthophosphate (R00762, EC 3.1.3.11). Catalysed by fructose-1,6-bisphosphatase I: CW732_04975.
  alpha-D-Glucose 6-phosphate <=> beta-D-Fructose 6-phosphate (R02740, EC 5.3.1.9). Catalysed by glucose-6-phosphate isomerase: CW732_01665.
  alpha-D-Ribose 1-phosphate <=> D-Ribose 5-phosphate (R01057, EC 5.4.2.2). Catalysed by phosphoglucomutase: CW732_16450.
  2-Deoxy-D-ribose 5-phosphate <=> D-Glyceraldehyde 3-phosphate. 2-Deoxy-D-ribose 5-phosphate <=> D-Glyceraldehyde 3-phosphate + Acetaldehyde (R01066, EC 4.1.2.4). Catalysed by deoxyribose-phosphate aldolase: deoC (CW732_10590).

Name of this pathway: Pentose phosphate pathway - Olleya sp. Bg11-27
KEGG pathway oll00030
Class: Metabolism > Carbohydrate metabolism

Modules complete in this genome:
  PRPP biosynthesis, ribose-5P => PRPP (M00005)
  Pentose phosphate pathway, non-oxidative phase, fructose-6P => ribose-5P (M00007)
